One subsystem of Gut microbiome atlas model msp_0257, a genome-scale metabolic model of unclassified Prevotella (metagenomic species pangenome msp_0257): 47 reactions.
The model file names no subsystems; reactions are grouped by the subsystem or pathway that their identifiers have in BiGG, VMH, KEGG or MetaCyc, so a group may be only a fragment of its pathway.

1. Acetyl-CoA:carbon-dioxide ligase (ADP-forming), EC 6.4.1.2
   ATP + Acetyl-CoA + H2CO3 ⇌ ADP + Phosphate + H+ + Malonyl-CoA  (cytosol)

2. malonyl-ACP:[acyl-carrier-protein] transferase, EC 2.3.1.0, 2.3.1.39, 2.3.1.85, 2.3.1.86
   Malonyl-CoA + ACP ⇌ CoA + Malonyl-acyl-carrierprotein-  (cytosol)

3. Octanoyl-[acyl-carrier protein]:malonyl-[acyl-carrier-protein], EC 2.3.1.41, 2.3.1.85, 2.3.1.86, 2.3.1.179, 2.3.1.180
   H+ + Octanoyl-ACP + Malonyl-acyl-carrierprotein- → CO2 + 3-oxodecanoyl-acp + ACP  (cytosol)

4. (3R)-3-Hydroxydecanoyl-[acyl-carrier-protein]:NADP+ oxidoreductase, EC 1.1.1.100, 2.3.1.85, 2.3.1.86
   NADPH + H+ + 3-oxodecanoyl-acp → NADP + (R)-3-Hydroxydecanoyl-[acyl-carrier protein]  (cytosol)

5. (3R)-3-Hydroxybutanoyl-[acyl-carrier-protein] hydro-lyase, EC 2.3.1.85, 2.3.1.86, 4.2.1.58, 4.2.1.60, 4.2.1.61
   (R)-3-Hydroxydecanoyl-[acyl-carrier protein] ⇌ H2O + (2E)-Decenoyl-[acp]  (cytosol)

6. Decanoyl-[acyl-carrier protein]:malonyl-CoA, EC 1.3.1.9, 2.3.1.86
   NADH + H+ + (2E)-Decenoyl-[acp] → NAD + Decanoyl-ACP  (cytosol)

7. Decanoyl-[acyl-carrier protein]:malonyl-[acyl-carrier-protein], EC 2.3.1.41, 2.3.1.85, 2.3.1.86, 2.3.1.179, 2.3.1.180
   H+ + Decanoyl-ACP + Malonyl-acyl-carrierprotein- → CO2 + 3-oxododecanoyl-acp + ACP  (cytosol)

8. (3R)-3-Hydroxydodecanoyl-[acyl-carrier-protein]:NADP+ oxidoreductase, EC 1.1.1.100, 2.3.1.85, 2.3.1.86
   NADPH + H+ + 3-oxododecanoyl-acp → NADP + D-3-Hydroxydodecanoyl-[acp]  (cytosol)

9. (3R)-3-Hydroxybutanoyl-[acyl-carrier-protein] hydro-lyase, EC 2.3.1.85, 2.3.1.86, 4.2.1.58, 4.2.1.60, 4.2.1.61
   D-3-Hydroxydodecanoyl-[acp] ⇌ H2O + (2E)-Dodecenoyl-[acp]  (cytosol)

10. Dodecanoyl-[acyl-carrier protein]:malonyl-CoA, EC 1.3.1.9, 2.3.1.86
   NADH + H+ + (2E)-Dodecenoyl-[acp] → NAD + Dodecanoyl-ACP  (cytosol)

11. dodecanoyl-[acyl-carrier-protein]:malonyl-[acyl-carrier-protein], EC 2.3.1.41, 2.3.1.85, 2.3.1.86, 2.3.1.179, 2.3.1.180
   H+ + Dodecanoyl-ACP + Malonyl-acyl-carrierprotein- → CO2 + 3-oxotetradecanoyl-acp + ACP  (cytosol)

12. (3R)-3-Hydroxytetradecanoyl-[acyl-carrier-protein]:NADP+, EC 1.1.1.100, 2.3.1.85, 2.3.1.86
   NADPH + H+ + 3-oxotetradecanoyl-acp → NADP + HMA  (cytosol)

13. (3R)-3-Hydroxypalmitoyl-[acyl-carrier-protein] hydro-lyase, EC 2.3.1.85, 2.3.1.86, 4.2.1.61
   HMA ⇌ H2O + (2E)-Tetradecenoyl-[acp]  (cytosol)

14. Tetradecanoyl-[acyl-carrier protein]:malonyl-CoA, EC 1.3.1.9, 2.3.1.86
   NADH + H+ + (2E)-Tetradecenoyl-[acp] → NAD + Myristoyl-ACP  (cytosol)

15. Tetradecanoyl-[acyl-carrier protein]:malonyl-[acyl-carrier-protein], EC 2.3.1.41, 2.3.1.85, 2.3.1.86, 2.3.1.179, 2.3.1.180
   H+ + Myristoyl-ACP + Malonyl-acyl-carrierprotein- → CO2 + 3-oxohexadecanoyl-acp + ACP  (cytosol)

16. (3R)-3-Hydroxypalmitoyl-[acyl-carrier-protein]:NADP+ oxidoreductase, EC 1.1.1.100, 2.3.1.85, 2.3.1.86
   NADPH + H+ + 3-oxohexadecanoyl-acp → NADP + R-3-hydroxypalmitoyl-acyl-carrierprotein-  (cytosol)

17. (3R)-3-Hydroxypalmitoyl-[acyl-carrier-protein] hydro-lyase, EC 2.3.1.85, 2.3.1.86, 4.2.1.61
   R-3-hydroxypalmitoyl-acyl-carrierprotein- ⇌ H2O + (2E)-Hexadecenoyl-[acp]  (cytosol)

18. Hexadecanoyl-[acyl-carrier protein]:malonyl-CoA, EC 1.3.1.9, 2.3.1.86
   NADH + H+ + (2E)-Hexadecenoyl-[acp] → NAD + hexadecanoyl-acp  (cytosol)

19. Oleoyl-[acyl-carrier-protein] hydrolase, EC 2.3.1.85, 3.1.2.14
   H2O + hexadecanoyl-acp → H+ + Palmitate + ACP  (cytosol)

20. Palmitate:CoA ligase (AMP-forming), EC 6.2.1.3
   ATP + CoA + H+ + Palmitate → PPi + AMP + Palmitoyl-CoA  (cytosol)

21. Hexadecanoyl-[acyl-carrier protein:malonyl-CoA, EC 1.3.1.10, 2.3.1.85
   NADPH + H+ + (2E)-Hexadecenoyl-[acp] → NADP + hexadecanoyl-acp  (cytosol)

22. fatty-acyl-ACP hydrolase, EC 3.1.2.14
   H2O + Myristoyl-ACP → H+ + Myristic acid + ACP  (cytosol)

23. Tetradecanoyl-[acyl-carrier protein]:malonyl-CoA, EC 1.3.1.10, 2.3.1.85
   NADPH + H+ + (2E)-Tetradecenoyl-[acp] → NADP + Myristoyl-ACP  (cytosol)

24. Dodecanoyl-[acyl-carrier-protein] hydrolase, EC 3.1.2.21, 3.1.2.14
   H2O + Dodecanoyl-ACP → H+ + ddca + ACP  (cytosol)

25. Dodecanoyl-[acyl-carrier protein]: malonyl-CoA, EC 1.3.1.10, 2.3.1.85
   NADPH + H+ + (2E)-Dodecenoyl-[acp] → NADP + Dodecanoyl-ACP  (cytosol)

26. fatty-acyl-ACP hydrolase, EC 3.1.2.14, 3.1.2.-
   H2O + Decanoyl-ACP → H+ + Decanoate + ACP  (cytosol)

27. Decanoyl-[acyl-carrier protein]:malonyl-CoA, EC 1.3.1.10, 2.3.1.85
   NADPH + H+ + (2E)-Decenoyl-[acp] → NADP + Decanoyl-ACP  (cytosol)

28. butyryl-[acyl-carrier protein]:malonyl-[acyl-carrier-protein], EC 2.3.1.41, 2.3.1.85, 2.3.1.86, 2.3.1.179, 2.3.1.180
   H+ + Butyryl-ACP + Malonyl-acyl-carrierprotein- → CO2 + 3-Oxohexanoyl-[acp] + ACP  (cytosol)

29. (3R)-3-Hydroxyhexanoyl-[acyl-carrier-protein]:NADP+ oxidoreductase, EC 1.1.1.100, 2.3.1.85, 2.3.1.86
   NADPH + H+ + 3-Oxohexanoyl-[acp] → NADP + D-3-Hydroxyhexanoyl-[acp]  (cytosol)

30. (3R)-3-Hydroxybutanoyl-[acyl-carrier-protein] hydro-lyase, EC 2.3.1.85, 2.3.1.86, 4.2.1.58
   D-3-Hydroxyhexanoyl-[acp] ⇌ H2O + (2E)-Hexenoyl-[acp]  (cytosol)

31. Hexanoyl-[acyl-carrier protein]:malonyl-CoA, EC 1.3.1.9, 2.3.1.86
   NADH + H+ + (2E)-Hexenoyl-[acp] → NAD + Hexanoyl-ACP  (cytosol)

32. hexanoyl-[acyl-carrier protein]:malonyl-[acyl-carrier-protein], EC 2.3.1.41, 2.3.1.85, 2.3.1.86, 2.3.1.179, 2.3.1.180
   H+ + Hexanoyl-ACP + Malonyl-acyl-carrierprotein- → CO2 + 3-oxooctanoyl-acp + ACP  (cytosol)

33. (3R)-3-Hydroxyoctanoyl-[acyl-carrier-protein]:NADP+ oxidoreductase, EC 1.1.1.100, 2.3.1.85, 2.3.1.86
   NADPH + H+ + 3-oxooctanoyl-acp → NADP + (R)-3-Hydroxyoctanoyl-[acyl-carrier protein]  (cytosol)

34. (3R)-3-Hydroxybutanoyl-[acyl-carrier-protein] hydro-lyase, EC 2.3.1.85, 2.3.1.86, 4.2.1.58, 4.2.1.59, 4.2.1.61
   (R)-3-Hydroxyoctanoyl-[acyl-carrier protein] ⇌ H2O + (2E)-Octenoyl-[acp]  (cytosol)

35. Octanoyl-[acyl-carrier protein]:malonyl-CoA, EC 1.3.1.9, 2.3.1.86
   NADH + H+ + (2E)-Octenoyl-[acp] → NAD + Octanoyl-ACP  (cytosol)

36. fatty-acyl-ACP hydrolase, EC 3.1.2.14, 3.1.2.-
   H2O + Octanoyl-ACP → H+ + octanoate + ACP  (cytosol)

37. Octanoyl-[acyl-carrier protein]:malonyl-CoA, EC 1.3.1.10, 2.3.1.85
   NADPH + H+ + (2E)-Octenoyl-[acp] → NADP + Octanoyl-ACP  (cytosol)

38. Hexanoyl-[acyl-carrier protein]:oxoacyl- and enoyl-reducing and, EC 1.3.1.10, 2.3.1.85
   NADPH + H+ + (2E)-Hexenoyl-[acp] → NADP + Hexanoyl-ACP  (cytosol)

39. Acyl-[acyl-carrier-protein]:malonyl-[acyl-carrier-protein], EC 2.3.1.41, 2.3.1.85, 2.3.1.86, 2.3.1.179, 2.3.1.180
   H+ + Malonyl-acyl-carrierprotein- + Acetyl-ACP → CO2 + Acetoacetyl-ACP + ACP  (cytosol)

40. (3R)-3-Hydroxybutanoyl-[acyl-carrier protein]:NADP+ oxidoreductase, EC 1.1.1.100, 2.3.1.85, 2.3.1.86
   NADP + (R)-3-Hydroxybutanoyl-[acyl-carrier protein] ⇌ NADPH + H+ + Acetoacetyl-ACP  (cytosol)

41. (3R)-3-Hydroxybutanoyl-[acyl-carrier-protein] hydro-lyase, EC 4.2.1.58
   (R)-3-Hydroxybutanoyl-[acyl-carrier protein] ⇌ H2O + But-2-enoyl-[acyl-carrier protein]  (cytosol)

42. Butyryl-[acyl-carrier protein]:malonyl-CoA, EC 1.3.1.9, 2.3.1.86
   NADH + H+ + But-2-enoyl-[acyl-carrier protein] → NAD + Butyryl-ACP  (cytosol)

43. Butyryl-[acyl-carrier protein]:malonyl-CoA, EC 1.3.1.10
   NADPH + H+ + But-2-enoyl-[acyl-carrier protein] → NADP + Butyryl-ACP  (cytosol)

44. Oleoyl-[acyl-carrier-protein] hydrolase, EC 3.1.2.14
   H2O + Octadecenoyl-ACP → H+ + Oleate + ACP  (cytosol)

45. 3oxoacyl-acp reductase (c18:0), EC 1.1.1.100
   NADPH + H+ + 3-Oxostearoyl-[acp] → NADP + 3-Hydroxystearoyl-[acp]  (cytosol)

46. rxn07579, EC 1.3.1.-
   NADH + H+ + (2E)-Octadecenoyl-[acp] → NAD + Stearoyl-[acyl-carrier protein]  (cytosol)

47. fatty-acyl-ACP hydrolase, EC 3.1.2.14
   H2O + Octadecanoyl-ACP → H+ + ocdca + ACP  (cytosol)

Subsystem: Fatty acid biosynthesis